One subsystem of 16bestgem Ectocarpus crouaniorum 2c MALE, a genome-scale metabolic model of Ectocarpus crouaniorum: 4 reactions and 9 genes.

1. ATP:sulfate adenylyltransferase
   ATP + H+ + sulfate <-> adenosine 5'-phosphosulfate + diphosphate  (cytosol)
   Genes: (E_crouaniorum_2c_M_contig46_13228_1) or (E_crouaniorum_2c_M_contig4_12193_1) or (E_crouaniorum_2c_M_contig1_29_1) or (E_crouaniorum_2c_M_contig4_12193_1 and E_crouaniorum_2c_M_contig10_1043_1) or (E_crouaniorum_2c_M_contig2_5578_1) or (E_crouaniorum_2c_M_contig30_9348_1)

2. ATP:adenylylsulfate 3'-phosphotransferase
   adenosine 5'-phosphosulfate + ATP -> H+ + 3'-phosphoadenylyl-sulfate + ADP  (cytosol)
   Genes: (E_crouaniorum_2c_M_contig4_12193_1 and E_crouaniorum_2c_M_contig10_1043_1) or (E_crouaniorum_2c_M_contig46_13228_1) or (E_crouaniorum_2c_M_contig4_12193_1) or (E_crouaniorum_2c_M_contig2_5578_1) or (E_crouaniorum_2c_M_contig30_9348_1) or (E_crouaniorum_2c_M_contig45_13133_1)

3. 1.8.4.8-RXN
   3'-phosphoadenylyl-sulfate + a reduced thioredoxin -> adenosine 3',5'-bisphosphate + sulfite + an oxidized thioredoxin + 2 H+  (cytosol)
   Genes: E_crouaniorum_2c_M_contig33_10213_1

4. SULFITE-REDUCTASE-FERREDOXIN-RXN
   sulfite + 6 a reduced ferredoxin [iron-sulfur] cluster + 8 H+ -> hydrogen sulfide + 6 an oxidized ferredoxin [iron-sulfur] cluster + 3 H2O  (cytosol)
   Genes: E_crouaniorum_2c_M_contig11_1627_1

Genes: E_crouaniorum_2c_M_contig33_10213_1, E_crouaniorum_2c_M_contig4_12193_1, E_crouaniorum_2c_M_contig10_1043_1, E_crouaniorum_2c_M_contig46_13228_1, E_crouaniorum_2c_M_contig2_5578_1, E_crouaniorum_2c_M_contig30_9348_1, E_crouaniorum_2c_M_contig45_13133_1, E_crouaniorum_2c_M_contig1_29_1, E_crouaniorum_2c_M_contig11_1627_1

Subsystem: PWY1ZNC-1